fwgem Scytosiphon promiscuus MALE: Fe(II) oxidation
Organism: Scytosiphon promiscuus
3 reactions and 44 genes.

1. cytochrome-c oxidase
   8 H+ [cytosol] + dioxygen [cytosol] + 4 a reduced c-type cytochrome [extracellular] → 4 H+ [extracellular] + 2 H2O [cytosol] + 4 an oxidized c-type cytochrome [extracellular]
   Genes: (S_promiscuus_M_contig19_4638_1) or (S_promiscuus_M_contig98_19205_1) or (S_promiscuus_M_contig43_13390_1) or (S_promiscuus_M_contig10_979_1) or (S_promiscuus_M_contig98_19199_1)

2. NADH dehydrogenase (ubiquinone-8 )
   NADH [cytosol] + a ubiquinone [cytosol] + 5 H+ [cytosol] ⇌ 4 H+ [extracellular] + NAD+ [cytosol] + a ubiquinol [cytosol]
   Genes: (S_promiscuus_M_contig23_6824_1) or (S_promiscuus_M_contig18_4303_1) or (S_promiscuus_M_contig28_8150_1) or (S_promiscuus_M_contig8_18209_1) or (S_promiscuus_M_contig32_10260_1) or (S_promiscuus_M_contig9_19069_1) or (S_promiscuus_M_contig49_14249_1) or (S_promiscuus_M_contig39_11824_1) or (S_promiscuus_M_contig3_9022_1) or (S_promiscuus_M_contig36_11062_1) or (S_promiscuus_M_contig10_1183_1) or (S_promiscuus_M_contig18_4241_1) or (S_promiscuus_M_contig31_10099_1) or (S_promiscuus_M_contig19_4369_1) or (S_promiscuus_M_contig26_7535_1) or (S_promiscuus_M_contig36_11118_1) or (S_promiscuus_M_contig48_14000_1) or (S_promiscuus_M_contig29_8497_1) or (S_promiscuus_M_contig8_18233_1) or (S_promiscuus_M_contig8_17840_1) or (S_promiscuus_M_contig7_17505_1) or (S_promiscuus_M_contig60_16656_1) or (S_promiscuus_M_contig19_4537_1) or (S_promiscuus_M_contig98_19203_1) or (S_promiscuus_M_contig98_19204_1) or (S_promiscuus_M_contig98_19200_1) or (S_promiscuus_M_contig98_19196_1) or (S_promiscuus_M_contig5_14298_1) or (S_promiscuus_M_contig98_19202_1) or (S_promiscuus_M_contig8_18013_1) or (S_promiscuus_M_contig62_16769_1) or (S_promiscuus_M_contig8_18014_1)

3. ubiquinol-cytochrome-c reductase
   2 an oxidized CycA1 cytochrome [extracellular] + a ubiquinol [cytosol] ⇌ 2 a reduced CycA1 cytochrome [extracellular] + a ubiquinone [cytosol] + 2 H+ [cytosol]
   Genes: (S_promiscuus_M_contig26_7628_1) or (S_promiscuus_M_contig3_9322_1) or (S_promiscuus_M_contig28_8299_1) or (S_promiscuus_M_contig19_4516_1) or (S_promiscuus_M_contig98_19206_1) or (S_promiscuus_M_contig22_6347_1) or (S_promiscuus_M_contig71_17627_1)